Ccndbp1
Organism: Rattus norvegicus (translated from human by orthology)
Evidence: text mining, prediction, high-throughput screens or automatic expansion of pathway diagrams; not curated as such by hand
Identifier: A0A0H2UHJ2

Text-mined or predicted regulation:
1. A0A8I5ZPN3 acts on Ccndbp1 [REACH; PMID 31907980]
2. Transcription factors without a cited paper, each regulates transcription of Ccndbp1: A0A8I5ZMQ8, E2f4, Ets1, Foxp1, Gata2 [PAZAR, DoRothEA confidence D]; A6HTZ6 [ENCODE-proximal]